Hydrogen sulfide biosynthesis in Oryza rufipogon

Class: Sulfur metabolism. Proteins placed by automatic annotation (unreviewed entries).

Sub-pathway: sulfite from sulfate
Step 2 of 3: adenylyl-sulfate kinase (EC 2.7.1.25). Genes: ORUFI03G07300 (A0A0E0NR43), ORUFI07G20260 (A0A0E0QA62), ORUFI11G22400 (A0A0E0RBA4)
  adenosine 5'-phosphosulfate + ATP = 3'-phosphoadenylyl sulfate + ADP + H(+) [RHEA:24152]
